1,6-anhydro-N-acetylmuramate degradation in Mycoplasmopsis anatis 1340

Class: Amino-sugar metabolism. Proteins placed by automatic annotation (unreviewed entries).

Member: anhydro-N-acetylmuramic acid kinase (EC 2.7.1.170). Genes: anmK (GIG_02958, F9QDW6)
  1,6-anhydro-N-acetyl-beta-muramate + ATP + H2O = N-acetyl-D-muramate 6-phosphate + ADP + H(+) [RHEA:24952]
